MapMan bin: Protein biosynthesis > translation initiation > Pre-Initiation Complex (PIC) module > eIF2 Met-tRNA binding factor activity > eIF2 Met-tRNA binding factor complex > component eIF2-gamma
Species: Anthoceros agrestis
Database: MapMan bin assignment (PLAZA 5.0)
Identifier: 17.4.1.2.1.3
Parent bin: Protein biosynthesis > translation initiation > Pre-Initiation Complex (PIC) module > eIF2 Met-tRNA binding factor activity > eIF2 Met-tRNA binding factor complex

Genes assigned to this bin (1):
- AagrBONN_evm.TU.Sc2ySwM_228.47
